Organism: Cajanus cajan
Source: PlantRegMap
Method: promoter motif matches that lie in conserved elements or pass the FunTFBS conservation filter

Targets with a functional binding site (FunTFBS) (153):
C.cajan_00084, C.cajan_00369, C.cajan_00414, C.cajan_01468, C.cajan_01490, C.cajan_01859, C.cajan_01944, C.cajan_02228, C.cajan_02309, C.cajan_02384, C.cajan_02497, C.cajan_02898, C.cajan_03126, C.cajan_03489, C.cajan_03744, C.cajan_03935, C.cajan_04273, C.cajan_04508, C.cajan_04767, C.cajan_04787, C.cajan_05064, C.cajan_05116, C.cajan_05486, C.cajan_05828, C.cajan_05964,
C.cajan_05965, C.cajan_06321, C.cajan_06658, C.cajan_06709, C.cajan_07066, C.cajan_07476, C.cajan_07595, C.cajan_07892, C.cajan_08178, C.cajan_08364, C.cajan_08369, C.cajan_08510, C.cajan_09084, C.cajan_09386, C.cajan_09411, C.cajan_09624, C.cajan_09728, C.cajan_10044, C.cajan_10046, C.cajan_10556, C.cajan_10800, C.cajan_11079, C.cajan_11734, C.cajan_11899, C.cajan_11969,
C.cajan_12321, C.cajan_12503, C.cajan_12812, C.cajan_12875, C.cajan_13083, C.cajan_13446, C.cajan_13640, C.cajan_14065, C.cajan_14325, C.cajan_15723, C.cajan_15733, C.cajan_15803, C.cajan_16169, C.cajan_16618, C.cajan_16751, C.cajan_17000, C.cajan_17492, C.cajan_17986, C.cajan_18725, C.cajan_18781, C.cajan_18968, C.cajan_19353, C.cajan_19442, C.cajan_19629, C.cajan_20321,
C.cajan_20477, C.cajan_21069, C.cajan_21332, C.cajan_21467, C.cajan_21747, C.cajan_22366, C.cajan_22419, C.cajan_22510, C.cajan_22650, C.cajan_22743, C.cajan_22850, C.cajan_24068, C.cajan_24537, C.cajan_24691, C.cajan_25012, C.cajan_25549, C.cajan_25693, C.cajan_25883, C.cajan_26126, C.cajan_27583, C.cajan_27901, C.cajan_27937, C.cajan_28081, C.cajan_28324, C.cajan_28443,
C.cajan_28512, C.cajan_28651, C.cajan_29095, C.cajan_29549, C.cajan_30367, C.cajan_30804, C.cajan_31072, C.cajan_31368, C.cajan_32265, C.cajan_33134, C.cajan_33241, C.cajan_33421, C.cajan_33736, C.cajan_34153, C.cajan_35181, C.cajan_35307, C.cajan_36039, C.cajan_36279, C.cajan_37071, C.cajan_37481, C.cajan_37731, C.cajan_37913, C.cajan_38514, C.cajan_39148, C.cajan_39165,
C.cajan_39327, C.cajan_39461, C.cajan_40012, C.cajan_40280, C.cajan_40611, C.cajan_40723, C.cajan_40740, C.cajan_40860, C.cajan_41002, C.cajan_41080, C.cajan_41380, C.cajan_41700, C.cajan_41771, C.cajan_41908, C.cajan_42269, C.cajan_43340, C.cajan_43648, C.cajan_43709, C.cajan_44232, C.cajan_44357, C.cajan_44597, C.cajan_45312, C.cajan_45694, C.cajan_45758, C.cajan_46377,
C.cajan_46690, C.cajan_47837, C.cajan_48164

Targets with a motif in a conserved element (427):
C.cajan_25698, C.cajan_04552, C.cajan_24759, C.cajan_45885, C.cajan_15631, C.cajan_06941, C.cajan_12095, C.cajan_31963, C.cajan_32715, C.cajan_13353, C.cajan_20819, C.cajan_03659, C.cajan_07078, C.cajan_48138, C.cajan_25761, C.cajan_41442, C.cajan_43373, C.cajan_16967, C.cajan_04667, C.cajan_05500, C.cajan_22901, C.cajan_34794, C.cajan_11934, C.cajan_47009, C.cajan_17224,
C.cajan_22673, C.cajan_08038, C.cajan_37518, C.cajan_24769, C.cajan_15663, C.cajan_19419, C.cajan_39566, C.cajan_00892, C.cajan_01908, C.cajan_15679, C.cajan_21003, C.cajan_33414, C.cajan_21438, C.cajan_27195, C.cajan_15140, C.cajan_09326, C.cajan_07462, C.cajan_11763, C.cajan_19585, C.cajan_10188, C.cajan_08454, C.cajan_19313, C.cajan_45381, C.cajan_44520, C.cajan_34402,
C.cajan_28444, C.cajan_03525, C.cajan_06906, C.cajan_06014, C.cajan_26591, C.cajan_10426, C.cajan_33645, C.cajan_29535, C.cajan_33974, C.cajan_05077, C.cajan_32993, C.cajan_03947, C.cajan_48342, C.cajan_17223, C.cajan_24724, C.cajan_26893, C.cajan_41467, C.cajan_12589, C.cajan_24647, C.cajan_00314, C.cajan_22171, C.cajan_45492, C.cajan_03198, C.cajan_10863, C.cajan_07640,
C.cajan_21033, C.cajan_32816, C.cajan_19449, C.cajan_17032, C.cajan_39683, C.cajan_35776, C.cajan_20538, C.cajan_01038, C.cajan_10013, C.cajan_02304, C.cajan_30808, C.cajan_14567, C.cajan_09388, C.cajan_26602, C.cajan_23813, C.cajan_01636, C.cajan_42067, C.cajan_43016, C.cajan_42336, C.cajan_01653, C.cajan_01258, C.cajan_29166, C.cajan_26220, C.cajan_00341, C.cajan_03623,
C.cajan_08518, C.cajan_13865, C.cajan_42485, C.cajan_17908, C.cajan_16695, C.cajan_00198, C.cajan_18179, C.cajan_06899, C.cajan_20905, C.cajan_16279, C.cajan_09327, C.cajan_08753, C.cajan_04595, C.cajan_24677, C.cajan_10236, C.cajan_00038, C.cajan_10407, C.cajan_24094, C.cajan_27543, C.cajan_25150, C.cajan_44347, C.cajan_30071, C.cajan_09550, C.cajan_37537, C.cajan_28984,
C.cajan_44178, C.cajan_13500, C.cajan_36811, C.cajan_30079, C.cajan_22913, C.cajan_12634, C.cajan_23240, C.cajan_25827, C.cajan_25961, C.cajan_20914, C.cajan_45314, C.cajan_21510, C.cajan_43345, C.cajan_37140, C.cajan_22663, C.cajan_26014, C.cajan_38212, C.cajan_01849, C.cajan_21261, C.cajan_21779, C.cajan_02979, C.cajan_21944, C.cajan_29708, C.cajan_09190, C.cajan_32211,
C.cajan_04450, C.cajan_40741, C.cajan_28948, C.cajan_12077, C.cajan_16458, C.cajan_15537, C.cajan_26105, C.cajan_06785, C.cajan_29085, C.cajan_32186, C.cajan_18110, C.cajan_48064, C.cajan_30679, C.cajan_11202, C.cajan_08309, C.cajan_36493, C.cajan_26850, C.cajan_11858, C.cajan_22161, C.cajan_10508, C.cajan_24023, C.cajan_10068, C.cajan_12718, C.cajan_18251, C.cajan_22611,
C.cajan_17518, C.cajan_32821, C.cajan_23223, C.cajan_30599, C.cajan_11942, C.cajan_05196, C.cajan_26538, C.cajan_08600, C.cajan_28835, C.cajan_13652, C.cajan_04359, C.cajan_38531, C.cajan_08737, C.cajan_25584, C.cajan_24650, C.cajan_34108, C.cajan_40117, C.cajan_36097, C.cajan_16001, C.cajan_13313, C.cajan_18990, C.cajan_31928, C.cajan_41603, C.cajan_43610, C.cajan_15737,
C.cajan_39057, C.cajan_13318, C.cajan_30375, C.cajan_08998, C.cajan_22438, C.cajan_26300, C.cajan_00971, C.cajan_17237, C.cajan_12669, C.cajan_45837, C.cajan_12333, C.cajan_37007, C.cajan_10523, C.cajan_01986, C.cajan_47313, C.cajan_03966, C.cajan_19581, C.cajan_29506, C.cajan_20965, C.cajan_43854, C.cajan_40005, C.cajan_04233, C.cajan_08007, C.cajan_26694, C.cajan_07531,
C.cajan_13073, C.cajan_25980, C.cajan_10138, C.cajan_10944, C.cajan_07373, C.cajan_29864, C.cajan_07327, C.cajan_03403, C.cajan_31089, C.cajan_44559, C.cajan_04255, C.cajan_07784, C.cajan_05981, C.cajan_36451, C.cajan_21211, C.cajan_31760, C.cajan_23926, C.cajan_31193, C.cajan_29112, C.cajan_18903, C.cajan_36040, C.cajan_05781, C.cajan_14053, C.cajan_06995, C.cajan_32780,
C.cajan_05264, C.cajan_39404, C.cajan_42425, C.cajan_16563, C.cajan_23193, C.cajan_01553, C.cajan_33659, C.cajan_19781, C.cajan_05822, C.cajan_25279, C.cajan_08059, C.cajan_24836, C.cajan_12553, C.cajan_27138, C.cajan_33017, C.cajan_32351, C.cajan_39178, C.cajan_10237, C.cajan_42227, C.cajan_36847, C.cajan_37925, C.cajan_07229, C.cajan_07987, C.cajan_23120, C.cajan_27119,
C.cajan_09218, C.cajan_30072, C.cajan_01890, C.cajan_21081, C.cajan_16574, C.cajan_04962, C.cajan_20686, C.cajan_21731, C.cajan_10406, C.cajan_41897, C.cajan_08074, C.cajan_29254, C.cajan_46520, C.cajan_21652, C.cajan_14446, C.cajan_15291, C.cajan_14055, C.cajan_19359, C.cajan_06032, C.cajan_35720, C.cajan_07403, C.cajan_15470, C.cajan_30494, C.cajan_06604, C.cajan_04548,
C.cajan_08482, C.cajan_32748, C.cajan_23532, C.cajan_07827, C.cajan_09478, C.cajan_15560, C.cajan_29209, C.cajan_37889, C.cajan_37308, C.cajan_10087, C.cajan_03921, C.cajan_21722, C.cajan_25620, C.cajan_24545, C.cajan_11458, C.cajan_14032, C.cajan_19966, C.cajan_37883, C.cajan_38745, C.cajan_26316, C.cajan_18936, C.cajan_21341, C.cajan_08724, C.cajan_17902, C.cajan_00597,
C.cajan_32371, C.cajan_32090, C.cajan_29441, C.cajan_41107, C.cajan_13703, C.cajan_13099, C.cajan_28152, C.cajan_09103, C.cajan_02308, C.cajan_16623, C.cajan_36141, C.cajan_00785, C.cajan_10779, C.cajan_18262, C.cajan_24362, C.cajan_10980, C.cajan_24542, C.cajan_25158, C.cajan_30078, C.cajan_36834, C.cajan_19721, C.cajan_42957, C.cajan_06650, C.cajan_44367, C.cajan_25482,
C.cajan_25723, C.cajan_27167, C.cajan_40078, C.cajan_22968, C.cajan_18605, C.cajan_30805, C.cajan_31774, C.cajan_19522, C.cajan_17239, C.cajan_44007, C.cajan_21588, C.cajan_20516, C.cajan_09231, C.cajan_33560, C.cajan_12486, C.cajan_01958, C.cajan_12749, C.cajan_38164, C.cajan_40181, C.cajan_17985, C.cajan_25681, C.cajan_33049, C.cajan_15899, C.cajan_15208, C.cajan_17293,
C.cajan_08160, C.cajan_44260, C.cajan_43996, C.cajan_32817, C.cajan_33271, C.cajan_23883, C.cajan_27107, C.cajan_31657, C.cajan_32092, C.cajan_19723, C.cajan_06836, C.cajan_36352, C.cajan_21490, C.cajan_01452, C.cajan_10026, C.cajan_08116, C.cajan_02934, C.cajan_25144, C.cajan_07485, C.cajan_04003, C.cajan_00593, C.cajan_05706, C.cajan_21305, C.cajan_12874, C.cajan_29310,
C.cajan_40896, C.cajan_01530, C.cajan_43529, C.cajan_26164, C.cajan_42870, C.cajan_29556, C.cajan_42716, C.cajan_37291, C.cajan_20895, C.cajan_38645, C.cajan_24327, C.cajan_39405, C.cajan_07587, C.cajan_20256, C.cajan_34908, C.cajan_35792, C.cajan_00595, C.cajan_13381, C.cajan_03786, C.cajan_23895, C.cajan_28954, C.cajan_31492, C.cajan_19747, C.cajan_24858, C.cajan_19320,
C.cajan_41384, C.cajan_21180

Regulon: C.cajan_13354 targets
